Citrate cycle (TCA cycle) in unclassified Clostridiales 5 (metagenomic species pangenome msp_0487)
Subsystem of Gut microbiome atlas model msp_0487, a genome-scale metabolic model of unclassified Clostridiales 5 (metagenomic species pangenome msp_0487). It holds 8 reactions.
The model file names no subsystems; reactions are grouped by the subsystem or pathway that their identifiers have in BiGG, VMH, KEGG or MetaCyc, so a group may be only a fragment of its pathway.

reaction | equation | compartment | EC | gene rule | PMID
(S)-malate:NAD+ oxidoreductase | NAD + L-Malate <=> NADH + Oxaloacetate + H+ | cytosol | 1.1.1.37 | - | -
Pyruvate:carbon-dioxide ligase (ADP-forming) | ATP + Pyruvate + H2CO3 <=> ADP + Phosphate + Oxaloacetate + H+ | cytosol | 6.4.1.1 | - | -
Isocitrate:NAD+ oxidoreductase (decarboxylating) | NAD + Isocitrate => NADH + CO2 + 2-Oxoglutarate | cytosol | 1.1.1.41, 1.1.1.286 | - | -
2-oxoglutarate:ferredoxin oxidoreductase (decarboxylating) | CoA + 2-Oxoglutarate + 2 Oxidizedferredoxin => CO2 + 2 H+ + Succinyl-CoA + 2 Reducedferredoxin | cytosol | 1.2.7.3 | - | -
(S)-Malate hydro-lyase | L-Malate <=> H2O + Fumarate | cytosol | 4.2.1.2 | - | -
Succinate:ubiquinone oxidoreductase | Succinate + Q <=> Fumarate + QH2 | cytosol | 1.3.5.1 | - | -
citrate hydro-lyase | Citrate <=> H2O + cis-Aconitate | cytosol | 4.2.1.3, 4.2.1.4 | - | -
isocitrate hydro-lyase | Isocitrate <=> H2O + cis-Aconitate | cytosol | 4.2.1.3 | - | -